Cell cycle organisation > mitosis and meiosis > meiotic recombination > DNA strand exchange > HOP2-MND1 presynaptic filament stabilization complex
Citrus clementina, MapMan bin assignment (PLAZA 5.0)

Identifier: 13.3.5.4.5
Parent bin: Cell cycle organisation > mitosis and meiosis > meiotic recombination > DNA strand exchange
Child terms with annotated genes: Cell cycle organisation > mitosis and meiosis > meiotic recombination > DNA strand exchange > HOP2-MND1 presynaptic filament stabilization complex > component MND1 (1); Cell cycle organisation > mitosis and meiosis > meiotic recombination > DNA strand exchange > HOP2-MND1 presynaptic filament stabilization complex > component HOP2 (1)

Cell cycle organisation > mitosis and meiosis > meiotic recombination > DNA strand exchange > HOP2-MND1 presynaptic filament stabilization complex > component MND1 (1):
LOC18056158

Cell cycle organisation > mitosis and meiosis > meiotic recombination > DNA strand exchange > HOP2-MND1 presynaptic filament stabilization complex > component HOP2 (1):
- LOC18043580 (homologous-pairing protein 2 homolog)
